Cellular respiration > oxidative phosphorylation > NADH dehydrogenase complex > non-core modules > component C1-Ferredoxin
Cucumis sativus, MapMan bin assignment (MapMan store resource 536)

Identifier: 2.4.1.4.11
Parent bin: Cellular respiration > oxidative phosphorylation > NADH dehydrogenase complex > non-core modules

Genes assigned to this bin (1):
- csav3_7g027180
